Glyoxylate Metabolism in Aquifex aeolicus VF5
Subsystem of EMBL GEMs Aquifex aeolicus VF5, a genome-scale metabolic model of Aquifex aeolicus VF5. It holds 3 reactions and 1 gene.
The model file names no subsystems; reactions are grouped by the subsystem or pathway that their identifiers have in BiGG, VMH, KEGG or MetaCyc, so a group may be only a fragment of its pathway.

1. Glyoxalate carboligase (GLXCL), EC 4.1.1.47
   2 Glyoxylate + H+ -> 2-Hydroxy-3-oxopropanoate + CO2  (cytosol)

2. Glycerate kinase (GLYCK), EC 2.7.1.31
   ATP + (R)-Glycerate -> 3-Phospho-D-glycerate + ADP + H+  (cytosol)

3. Glycolate dehydrogenase (NAD) (GLYCLTDx), EC 1.1.1.79
   Glyoxylate + H+ + NADH -> Glycolate + NAD+  (cytosol)
   Genes: NP_213014.1